Pathway: Flagellar assembly - Salinivibrio kushneri
KEGG pathway sks02040
Organism: Salinivibrio kushneri (Prokaryotes > Bacteria > other Gammaproteobacteria > Salinivibrio)
Derived from the reference map by orthology, which does not show that the pathway is active here.
Class: Cellular Processes > Cell motility

Genes
fliE (FCN78_09790): flagellar hook-basal body complex protein FliE [K02408]
fliF (FCN78_09785): flagellar basal body M-ring protein FliF [K02409]
fliG (FCN78_09780): flagellar motor switch protein FliG [K02410]
FCN78_09775: flagellar assembly protein FliH [K02411]
fliI (FCN78_09770): flagellar protein export ATPase FliI [K02412; EC 7.4.2.8]
fliJ (FCN78_09765): flagella biosynthesis chaperone FliJ [K02413]
FCN78_09760: hypothetical protein [K02414]
fliL (FCN78_00450): flagellar basal body-associated protein FliL [K02415]
fliL (FCN78_09755): flagellar basal body-associated protein FliL [K02415]
fliM (FCN78_09750): flagellar motor switch protein FliM [K02416]
fliN (FCN78_09745): flagellar motor switch protein FliN [K02417]
fliO (FCN78_09740): flagellar biosynthetic protein FliO [K02418]
fliP (FCN78_09735): flagellar type III secretion system pore protein FliP [K02419]
fliQ (FCN78_09730): flagellar biosynthesis protein FliQ [K02420]
fliR (FCN78_09725): flagellar type III secretion system protein FliR [K02421]
flhA (FCN78_09715): flagellar biosynthesis protein FlhA [K02400]
flhB (FCN78_09720): flagellar biosynthesis protein FlhB [K02401]
flgA (FCN78_09910): flagellar basal body P-ring formation protein FlgA [K02386]
flgB (FCN78_09895): flagellar basal body rod protein FlgB [K02387]
flgC (FCN78_09890): flagellar basal body rod protein FlgC [K02388]
flgD (FCN78_09885): flagellar hook assembly protein FlgD [K02389]
flgE (FCN78_09880): flagellar hook protein FlgE [K02390]
flgF (FCN78_09875): flagellar basal-body rod protein FlgF [K02391]
flgG (FCN78_09870): flagellar basal-body rod protein FlgG [K02392]
FCN78_09865: flagellar basal body L-ring protein [K02393]
FCN78_09860: flagellar basal body P-ring protein FlgI [K02394]
flgJ (FCN78_09855): flagellar assembly peptidoglycan hydrolase FlgJ [K02395]
flgK (FCN78_09850): flagellar hook-associated protein FlgK [K02396]
flgL (FCN78_09845): flagellar hook-associated protein FlgL [K02397]
FCN78_09930: hypothetical protein [K24344]
FCN78_09925: flagellar biosynthesis protein FlgP [K09860]
FCN78_09935: flagellar basal-body protein [K24343]
FCN78_11755: sel1 repeat family protein [K21217]
FCN78_09140: OmpA family protein [K21218]
FCN78_09830: flagellin [K02406]
FCN78_09835: flagellin [K02406]
FCN78_09820: flagellar hook protein [K02407]
fliS (FCN78_09810): flagellar export chaperone FliS [K02422]
pomA (FCN78_03525): flagellar motor protein PomA [K02556]
motB (FCN78_03530): flagellar motor protein MotB [K02557]
flgM (FCN78_09915): flagellar biosynthesis anti-sigma factor FlgM [K02398]
FCN78_09920: flagellar protein FlgN [K02399]
rpoD (FCN78_01785): RNA polymerase sigma factor RpoD [K03086]
FCN78_09805: sigma-54-dependent Fis family transcriptional regulator [K10941]
FCN78_01815: RNA polymerase factor sigma-54 [K03092]
FCN78_09795: sigma-54-dependent Fis family transcriptional regulator [K10943]
FCN78_09700: RNA polymerase sigma factor FliA [K02405]

Related pathways
Bacterial chemotaxis; Bacterial secretion system
